# Sphingolipid metabolism - Prunus persica (peach)
KEGG pathway pper00600
Organism: Prunus persica (peach) (Eukaryotes > Plants > Eudicots > Rose family)
Genes are placed on KEGG's reference pathway by orthology. The organism may not use every step.
Class: Metabolism > Lipid metabolism

Sphingosine biosynthesis (module M00099, complete in this genome):
(1) Palmitoyl-CoA => 3-Dehydrosphinganine. Palmitoyl-CoA + L-Serine <=> 3-Dehydrosphinganine + CoA + CO2 (R01281, EC 2.3.1.50). Catalysed by serine palmitoyltransferase: 18777763, 18782645, 18793402.
(2) 3-Dehydrosphinganine => Sphinganine. Sphinganine + NADP+ <=> 3-Dehydrosphinganine + NADPH + H+ (R02978, EC 1.1.1.102). Catalysed by 3-dehydrosphinganine reductase: 18775448, 18774118.
(3) Sphinganine => Dihydroceramide. Acyl-CoA + Sphinganine <=> CoA + Dihydroceramide (R06517, EC 2.3.1.291). Catalysed by ceramide synthase: 18768705.
(4) Dihydroceramide => N-Acylsphingosine. Dihydroceramide + 2 Ferrocytochrome b5 + Oxygen + 2 H+ <=> N-Acylsphingosine + 2 Ferricytochrome b5 + 2 H2O (R06519, EC 1.14.19.17). Catalysed by sphingolipid 4-desaturase/C4-monooxygenase: 18780571.
(5) N-Acylsphingosine => Sphingosine. N-Acylsphingosine + H2O <=> Fatty acid + Sphingosine (R01494, EC 3.5.1.23). Catalysed by neutral ceramidase: 18792353, 18774391, 18774332.

Sphingosine degradation (module M00100, complete in this genome):
(1) Sphingosine => Sphingosine 1-phosphate. Sphingosine + ATP <=> Sphingosine 1-phosphate + ADP (R01926, EC 2.7.1.91). Catalysed by sphingosine kinase: 18779554.
(2) Sphingosine 1-phosphate => Ethanolamine phosphate. Sphingosine 1-phosphate <=> Ethanolamine phosphate + Hexadecenal (R06516, EC 4.1.2.27). Catalysed by sphinganine-1-phosphate aldolase: 18789541.

Further reactions:
* Dihydroceramide => Sphinganine. Dihydroceramide + H2O <=> Fatty acid + Sphinganine (R06518, EC 3.5.1.23). Catalysed by dihydroceramidase: 18778232; neutral ceramidase: 18792353, 18774391, 18774332.
* Sphinganine => Sphinganine 1-phosphate. ATP + Sphinganine <=> ADP + Sphinganine 1-phosphate (R02976, EC 2.7.1.91). Catalysed by sphingosine kinase: 18779554.
* Sphinganine 1-phosphate => Ethanolamine phosphate. Sphinganine 1-phosphate <=> Ethanolamine phosphate + Hexadecanal (R02464, EC 4.1.2.27). Catalysed by sphinganine-1-phosphate aldolase: 18789541.
* Sphinganine => Phytosphingosine. Sphinganine + 2 Ferrocytochrome b5 + Oxygen + 2 H+ <=> Phytosphingosine + 2 Ferricytochrome b5 + H2O (R06525, EC 1.14.18.5). Catalysed by sphinganine C4-monooxygenase: 18769317, 18766179, 18790374.
* Phytoceramide => Phytosphingosine. Phytoceramide + H2O <=> Fatty acid + Phytosphingosine (R06528, EC 3.5.1.23). Catalysed by neutral ceramidase: 18792353, 18774391, 18774332.
* Dihydroceramide => Phytoceramide. Dihydroceramide + 2 Ferrocytochrome b5 + Oxygen + 2 H+ <=> Phytoceramide + 2 Ferricytochrome b5 + H2O (R06526, EC 1.14.18.5). Catalysed by sphinganine C4-monooxygenase: 18769317, 18766179, 18790374.
* N-Acylsphingosine => Ceramide 1-phosphate. ATP + N-Acylsphingosine <=> ADP + Ceramide 1-phosphate (R01495, EC 2.7.1.138). Catalysed by ceramide kinase: 18785244.
* Digalactosylceramide => Galactosylceramide. Digalactosylceramide + H2O <=> Galactosylceramide + D-Galactose (R04019, EC 3.2.1.22). Catalysed by alpha-galactosidase: 18787190, 18778255, 18788797.
* Glucosylceramide => N-Acylsphingosine. Glucosylceramide + H2O <=> D-Glucose + N-Acylsphingosine (R01498, EC 3.2.1.45). Catalysed by non-lysosomal glucosylceramidase: 18788899, 18793686.
* Lactosylceramide => Glucosylceramide. Lactosylceramide + H2O <=> Glucosylceramide + D-Galactose (R03355, EC 3.2.1.23). Catalysed by beta-galactosidase: 18786335, 18785437; beta-galactosidase: 18784064.
* Gangliotriaosylceramide-II3 sulfate => Lactosylceramide sulfate. Gangliotriaosylceramide-II3 sulfate + H2O <=> Lactosylceramide sulfate + N-Acetyl-D-galactosamine (R12963, EC 3.2.1.52). Catalysed by hexosaminidase: 18787548, 18786523.
* Globoside => alpha-D-Galactosyl-(1->4)-beta-D-galactosyl-(1->4)-beta-D-glucosyl-(1<->1)-ceramide. alpha-D-Galactosyl-(1->4)-beta-D-galactosyl-(1->4)-beta-D-glucosyl-(1<->1)-ceramide + N-Acetyl-D-galactosamine <=> Globoside + H2O (R04184, EC 3.2.1.52). Catalysed by hexosaminidase: 18787548, 18786523.
* alpha-D-Galactosyl-(1->4)-beta-D-galactosyl-(1->4)-beta-D-glucosyl-(1<->1)-ceramide => Lactosylceramide. alpha-D-Galactosyl-(1->4)-beta-D-galactosyl-(1->4)-beta-D-glucosyl-(1<->1)-ceramide + H2O <=> D-Galactose + Lactosylceramide (R03618, EC 3.2.1.22). Catalysed by alpha-galactosidase: 18787190, 18778255, 18788797.
* D-Galactosyl-N-acetyl-D-galactosaminyl-(N-acetylneuraminyl)-D-galactosyl-D-glucosylceramide => N-Acetyl-D-galactosaminyl-(N-acetylneuraminyl)-D-galactosyl-D-glucosylceramide. D-Galactosyl-N-acetyl-D-galactosaminyl-(N-acetylneuraminyl)-D-galactosyl-D-glucosylceramide + H2O <=> N-Acetyl-D-galactosaminyl-(N-acetylneuraminyl)-D-galactosyl-D-glucosylceramide + D-Galactose (R04633, EC 3.2.1.23). Catalysed by beta-galactosidase: 18784064.
* N-Acetyl-D-galactosaminyl-(N-acetylneuraminyl)-D-galactosyl-D-glucosylceramide => GM3. N-Acetyl-D-galactosaminyl-(N-acetylneuraminyl)-D-galactosyl-D-glucosylceramide + H2O <=> GM3 + N-Acetyl-D-galactosamine (R04586, EC 3.2.1.52). Catalysed by hexosaminidase: 18787548, 18786523.
* GA1 => GA2. GA1 + H2O <=> GA2 + D-Galactose (R05112, EC 3.2.1.23). Catalysed by beta-galactosidase: 18784064.
* GA2 => Lactosylceramide. GA2 + H2O <=> Lactosylceramide + N-Acetyl-D-galactosamine (R03492, EC 3.2.1.52). Catalysed by hexosaminidase: 18787548, 18786523.
* D-Glucosylsphingosine => Sphingosine. D-Glucosylsphingosine + H2O <=> D-Glucose + Sphingosine (R13178, EC 3.2.1.45). Catalysed by non-lysosomal glucosylceramidase: 18788899, 18793686.

Other genes on the map:
* 18774151: prosaposin [K12382]

Modules complete in this genome:
* Sphingosine biosynthesis (M00099)
* Sphingosine degradation (M00100)
* Ceramide biosynthesis (M00094)
